MapMan bin: Polyamine metabolism
Species: Oryza brachyantha
Database: MapMan bin assignment (PLAZA 5.0)
Identifier: 8
Child terms with annotated genes: Polyamine metabolism > putrescine biosynthesis (6); Polyamine metabolism > spermidine biosynthesis (9); Polyamine metabolism > cadaverine biosynthesis (1); Polyamine metabolism > polyamine conjugation (1); Polyamine metabolism > polyamine degradation (10)

Polyamine metabolism > putrescine biosynthesis (6):
LOC102700677, LOC102705461, LOC102716120, OB02G26950, OB06G11890, OB09G24780

Polyamine metabolism > spermidine biosynthesis (9):
- OB02G31040
- LOC102707806 (spermidine synthase 1)
- LOC102711895 (spermine synthase-like)
- OB05G32630
- OB02G19730
- LOC102718203 (S-adenosylmethionine decarboxylase proenzyme-like)
- OB04G24740
- OB05G12780
- LOC102706354 (thermospermine synthase ACAULIS5)

Polyamine metabolism > cadaverine biosynthesis (1):
OB03G47840

Polyamine metabolism > polyamine conjugation (1):
- LOC102707472 (probable acetyltransferase NATA1-like)

Polyamine metabolism > polyamine degradation (10):
LOC102700920, LOC102710582, LOC102711526, LOC102711798, LOC102722471, OB01G37470, OB03G16990, OB04G14460, OB06G21770, OB07G25290
